L-arginine biosynthesis in Mesobacillus campisalis

Class: Amino-acid biosynthesis. Proteins placed by automatic annotation (unreviewed entries).

Sub-pathway: N(2)-acetyl-L-ornithine from L-glutamate
Step 1 of 4: amino-acid N-acetyltransferase (EC 2.3.1.1); glutamate N-acetyltransferase (EC 2.3.1.35). Genes: argJ (WQ57_16285, A0A0M2SS16)
  L-glutamate + acetyl-CoA = N-acetyl-L-glutamate + CoA + H(+) [RHEA:24292]
  N(2)-acetyl-L-ornithine + L-glutamate = N-acetyl-L-glutamate + L-ornithine [RHEA:15349]
Step 2 of 4: acetylglutamate kinase (EC 2.7.2.8). Genes: argB (WQ57_16290, A0A0M2SQU7)
  N-acetyl-L-glutamate + ATP = N-acetyl-L-glutamyl 5-phosphate + ADP [RHEA:14629]
Step 3 of 4: N-acetyl-gamma-glutamyl-phosphate reductase (EC 1.2.1.38). Genes: argC (WQ57_16280, A0A0M2SVF7)
  N-acetyl-L-glutamate 5-semialdehyde + phosphate + NADP(+) = N-acetyl-L-glutamyl 5-phosphate + NADPH + H(+) [RHEA:21588]
Step 4 of 4: acetylornithine transaminase (EC 2.6.1.11). Genes: argD (WQ57_16295, A0A0M2SWE2)
  N(2)-acetyl-L-ornithine + 2-oxoglutarate = N-acetyl-L-glutamate 5-semialdehyde + L-glutamate [RHEA:18049]

Sub-pathway: carbamoyl phosphate from bicarbonate
Step 1 of 1: carbamoyl-phosphate synthase (glutamine-hydrolyzing) (EC 6.3.5.5). Genes: carA (WQ57_16300, A0A0M2STB3), carA (WQ57_02770, A0A0M2SYI9)
  hydrogencarbonate + L-glutamine + 2 ATP + H2O = carbamoyl phosphate + L-glutamate + 2 ADP + phosphate + 2 H(+) [RHEA:18633]
  L-glutamine + H2O = L-glutamate + NH4(+) [RHEA:15889]
Step 1 of 1: carbamoyl-phosphate synthase (glutamine-hydrolyzing) (EC 6.3.5.5); carbamoyl-phosphate synthase (ammonia) (EC 6.3.4.16). Genes: carB (WQ57_16305, A0A0M2SVG1), carB (WQ57_02765, A0A0M2SZM0)
  hydrogencarbonate + L-glutamine + 2 ATP + H2O = carbamoyl phosphate + L-glutamate + 2 ADP + phosphate + 2 H(+) [RHEA:18633]
  hydrogencarbonate + NH4(+) + 2 ATP = carbamoyl phosphate + 2 ADP + phosphate + 2 H(+) [RHEA:18029]

Sub-pathway: L-arginine from L-ornithine and carbamoyl phosphate
Step 2 of 3: argininosuccinate synthase (EC 6.3.4.5). Genes: argG (WQ57_09215, A0A0M2SW27)
  L-citrulline + L-aspartate + ATP = 2-(N(omega)-L-arginino)succinate + AMP + diphosphate + H(+) [RHEA:10932]
Step 3 of 3: argininosuccinate lyase (EC 4.3.2.1). Genes: argH (WQ57_09210, A0A0M2SZE7)
  2-(N(omega)-L-arginino)succinate = fumarate + L-arginine [RHEA:24020]

Not placed at a step:
Other members. Genes: argR (WQ57_25335, A0A0M2SKW6)
